Organism: Bacterioplanes sanyensis. Proteins placed by automatic annotation (unreviewed entries).

Sub-pathway: S-adenosyl-L-methionine from L-methionine
Step 1 of 1: methionine adenosyltransferase (EC 2.5.1.6). Genes: metK (CHH28_05585, A0A222FHE7)
  L-methionine + ATP + H2O = S-adenosyl-L-methionine + phosphate + diphosphate [RHEA:21080]

Pathway: S-adenosyl-L-methionine biosynthesis (amino-acid biosynthesis) in Bacterioplanes sanyensis.
